A KEGG organism pathway
Organism: Acidihalobacter prosperus (Prokaryotes > Bacteria > other Gammaproteobacteria > Acidihalobacter)
Derived from the reference map by orthology, which does not show that the pathway is active here.

Reaction sequence 1 (genes listed for only part of it):
1. L-Glutamate => L-Glutamyl-tRNA(Glu). tRNA(Glu) + L-Glutamate + ATP <=> L-Glutamyl-tRNA(Glu) + Diphosphate + AMP (R05578, EC 6.1.1.17). Catalysed by glutamyl-tRNA synthetase: BI364_04205.
2. L-Glutamyl-tRNA(Glu) => (S)-4-Amino-5-oxopentanoate. L-Glutamyl-tRNA(Glu) + NADPH + H+ <=> (S)-4-Amino-5-oxopentanoate + tRNA(Glu) + NADP+ (R04109, EC 1.2.1.70). Catalysed by glutamyl-tRNA reductase: BI364_01895.
3. (S)-4-Amino-5-oxopentanoate => 5-Aminolevulinate. Reaction R02272. No gene is listed for this step.
4. 5-Aminolevulinate => Porphobilinogen. 2 5-Aminolevulinate <=> Porphobilinogen + 2 H2O (R00036, EC 4.2.1.24). Catalysed by porphobilinogen synthase: BI364_00645.
5. Porphobilinogen => Hydroxymethylbilane. 4 Porphobilinogen + H2O <=> Hydroxymethylbilane + 4 Ammonia (R00084, EC 2.5.1.61). Catalysed by hydroxymethylbilane synthase: BI364_00070.
6. Hydroxymethylbilane => Uroporphyrinogen III. Hydroxymethylbilane <=> Uroporphyrinogen III + H2O (R03165, EC 4.2.1.75). Catalysed by uroporphyrinogen-III synthase: BI364_00065, BI364_05285.
7. Uroporphyrinogen III => Coproporphyrinogen III. Uroporphyrinogen III <=> Coproporphyrinogen III + 4 CO2 (R03197, EC 4.1.1.37). Catalysed by uroporphyrinogen decarboxylase: BI364_00970.
8. Coproporphyrinogen III => Protoporphyrinogen IX. Coproporphyrinogen III + Oxygen <=> Protoporphyrinogen IX + 2 CO2 + 2 H2O (R03220, EC 1.3.3.3). Catalysed by coproporphyrinogen III oxidase: BI364_00650. Alternatively: Coproporphyrinogen III + 2 S-Adenosyl-L-methionine <=> Protoporphyrinogen IX + 2 CO2 + 2 L-Methionine + 2 5'-Deoxyadenosine (R06895, EC 1.3.98.3). Catalysed by oxygen-independent coproporphyrinogen III oxidase: BI364_12785.
9. Protoporphyrinogen IX => Protoporphyrin. Protoporphyrinogen IX + 3 Oxygen <=> Protoporphyrin + 3 Hydrogen peroxide (R03222, EC 1.3.3.4). Catalysed by protoporphyrinogen/coproporphyrinogen III oxidase: BI364_04445.
10. Protoporphyrin => Heme. Protoporphyrin + Fe2+ <=> Heme + 2 H+ (R00310, EC 4.98.1.1). Catalysed by protoporphyrin/coproporphyrin ferrochelatase: BI364_16520.

Reaction sequence 2 (genes listed for only part of it):
1. L-Glutamyl-tRNA(Glu) => (S)-4-Amino-5-oxopentanoate. Reaction R04109 (BI364_01895), as in step 2 of reaction sequence 1.
2. (S)-4-Amino-5-oxopentanoate => 5-Aminolevulinate. Reaction R02272. No gene is listed for this step.
3. 5-Aminolevulinate => Porphobilinogen. Reaction R00036 (BI364_00645), as in step 4 of reaction sequence 1.
4. Porphobilinogen => Hydroxymethylbilane. Reaction R00084 (BI364_00070), as in step 5 of reaction sequence 1.
5. Hydroxymethylbilane => Uroporphyrinogen III. Reaction R03165 (BI364_00065, BI364_05285), as in step 6 of reaction sequence 1.
6. Uroporphyrinogen III => Precorrin 2. 2 S-Adenosyl-L-methionine + Uroporphyrinogen III <=> 2 S-Adenosyl-L-homocysteine + Precorrin 2 (R03194, EC 2.1.1.107). Catalysed by uroporphyrin-III C-methyltransferase / precorrin-2 dehydrogenase / sirohydrochlorin ferrochelatase: BI364_05150, BI364_05275, BI364_07465; uroporphyrin-III C-methyltransferase: BI364_05280; uroporphyrin-III C-methyltransferase: BI364_00060.
7. Precorrin 2 => Sirohydrochlorin. Precorrin 2 + NAD+ <=> Sirohydrochlorin + NADH + H+ (R03947, EC 1.3.1.76). Catalysed by uroporphyrin-III C-methyltransferase / precorrin-2 dehydrogenase / sirohydrochlorin ferrochelatase: BI364_05150, BI364_05275, BI364_07465.
8. Sirohydrochlorin => Siroheme. Siroheme + 2 H+ <=> Fe2+ + Sirohydrochlorin (R02864, EC 4.99.1.4). Catalysed by uroporphyrin-III C-methyltransferase / precorrin-2 dehydrogenase / sirohydrochlorin ferrochelatase: BI364_05150, BI364_05275, BI364_07465.

Reaction sequence 3 (genes listed for only part of it):
1. L-Glutamyl-tRNA(Glu) => (S)-4-Amino-5-oxopentanoate. Reaction R04109 (BI364_01895), as in step 2 of reaction sequence 1.
2. (S)-4-Amino-5-oxopentanoate => 5-Aminolevulinate. Reaction R02272. No gene is listed for this step.
3. 5-Aminolevulinate => Porphobilinogen. Reaction R00036 (BI364_00645), as in step 4 of reaction sequence 1.
4. Porphobilinogen => Hydroxymethylbilane. Reaction R00084 (BI364_00070), as in step 5 of reaction sequence 1.
5. Hydroxymethylbilane => Uroporphyrinogen III. Reaction R03165 (BI364_00065, BI364_05285), as in step 6 of reaction sequence 1.
6. Uroporphyrinogen III => Coproporphyrinogen III. Reaction R03197 (BI364_00970), as in step 7 of reaction sequence 1.
7. Coproporphyrinogen III => Coproporphyrin III. Coproporphyrinogen III + 3 Oxygen <=> Coproporphyrin III + 3 Hydrogen peroxide (R04178, EC 1.3.3.15). Catalysed by protoporphyrinogen/coproporphyrinogen III oxidase: BI364_04445.
8. Coproporphyrin III => Fe-coproporphyrin III. Fe-coproporphyrin III + 2 H+ <=> Coproporphyrin III + Fe2+ (R11329, EC 4.99.1.9). Catalysed by protoporphyrin/coproporphyrin ferrochelatase: BI364_16520.
9. Fe-coproporphyrin III => Heme. Reaction R11522. No gene is listed for this step.

Further reactions:
* Hydrogenobyrinate a,c diamide => Cob(II)yrinate a,c diamide. Hydrogenobyrinate a,c diamide + Cobalt ion + ATP + H2O <=> Cob(II)yrinate a,c diamide + Orthophosphate + ADP + H+ (R05227, EC 6.6.1.2). Catalysed by cobaltochelatase CobS: BI364_10095; cobaltochelatase CobT: BI364_10060.
* Cob(II)yrinate a,c diamide => Adenosyl cobyrinate a,c diamide. 2 ATP + 2 Cob(II)yrinate a,c diamide + [Reduced NADPH---hemoprotein reductase] <=> 2 Triphosphate + 2 Adenosyl cobyrinate a,c diamide + [Oxidized NADPH---hemoprotein reductase] (R12184, EC 2.5.1.17). Catalysed by cob(I)alamin adenosyltransferase: BI364_12850.
* N1-(5-Phospho-alpha-D-ribosyl)-5,6-dimethylbenzimidazole => alpha-Ribazole. N1-(5-Phospho-alpha-D-ribosyl)-5,6-dimethylbenzimidazole + H2O <=> alpha-Ribazole + Orthophosphate (R04594, EC 3.1.3.73). Catalysed by alpha-ribazole phosphatase: BI364_03475.
* Cob(I)yrinate a,c diamide => Adenosyl cobyrinate a,c diamide. Cob(I)yrinate a,c diamide + ATP <=> Adenosyl cobyrinate a,c diamide + Triphosphate (R05220, EC 2.5.1.17). Catalysed by cob(I)alamin adenosyltransferase: BI364_12850.
* Uroporphyrinogen I => Coproporphyrinogen I. Uroporphyrinogen I <=> Coproporphyrinogen I + 4 CO2 (R04972, EC 4.1.1.37). Catalysed by uroporphyrinogen decarboxylase: BI364_00970.
* Fe2+ => Fe3+. Oxygen + 4 Fe2+ + 4 H+ <=> 4 Fe3+ + 2 H2O (R00078, EC 1.16.3.1). Catalysed by bacterioferritin: BI364_01550.
* Heme => Heme O. Heme + H2O + trans,trans-Farnesyl diphosphate <=> Heme O + Diphosphate (R07411, EC 2.5.1.141). Catalysed by heme o synthase: BI364_08050, BI364_15235.
* Heme O => Heme A. Heme O + H2O + 2 Acceptor <=> Heme A + 2 Reduced acceptor (R07412, EC 1.17.99.9). Catalysed by heme a synthase: BI364_15240.
* Heme => Biliverdin-IX-delta + Fe2+. Heme + 3 Reduced acceptor + 3 Oxygen <=> Biliverdin-IX-delta + CO + Fe2+ + 3 Acceptor + 3 H2O (R11816, EC 1.14.99.58). Catalysed by heme oxygenase (biliverdin-IX-beta and delta-forming): BI364_11860.
* Heme => Biliverdin-IX-beta + Fe2+. Heme + 3 Reduced acceptor + 3 Oxygen <=> Biliverdin-IX-beta + CO + Fe2+ + 3 Acceptor + 3 H2O (R11817, EC 1.14.99.58). Catalysed by heme oxygenase (biliverdin-IX-beta and delta-forming): BI364_11860.
* Cob(I)alamin => Cobamide coenzyme. ATP + Cob(I)alamin <=> Triphosphate + Cobamide coenzyme (R01492, EC 2.5.1.17). Catalysed by cob(I)alamin adenosyltransferase: BI364_12850.
* Cobinamide => Adenosyl cobinamide. ATP + Cobinamide <=> Triphosphate + Adenosyl cobinamide (R07268, EC 2.5.1.17). Catalysed by cob(I)alamin adenosyltransferase: BI364_12850.

The pathway described above: Porphyrin metabolism - Acidihalobacter prosperus
KEGG pathway aprs00860
Class: Metabolism > Metabolism of cofactors and vitamins
